Reproductive structure development

Organism: Triticum urartu
Source: Plant Reactome R-TUR-9031669; GO: reproductive structure development (GO:0048608)

Inferred computationally, by protein orthology, from the curated rice pathway; names of forms and residue numbers follow that pathway's proteins.

Parent pathway: Growth and developmental processes
Sub-pathways:
- Reproductive meristem phase change
- Flower development
- Inflorescence development
- Anther and pollen development
- Seed development

Members (sub-pathways included) (150): ABP1, AFB2, AN3, ARF1, BIN2, BSK2, BSL1, DBE1, DEX1, EMB2729, GI, ISA1, LDA, LOC125507269, LOC125507601, LOC125507764, LOC125507904, LOC125508274, LOC125508594, LOC125508943, LOC125508975, LOC125509120, LOC125509377, LOC125509769, LOC125509916, LOC125510535, LOC125510683, LOC125511042, LOC125511351, LOC125511438, LOC125512331, LOC125512536, LOC125513494, LOC125514424, LOC125514441, LOC125514636, LOC125514703, LOC125514892, LOC125514931, LOC125515503, LOC125515846, LOC125518526, LOC125519688, LOC125519789, LOC125520075, LOC125520154, LOC125520461, LOC125520471, LOC125520486, LOC125520565, LOC125520589, LOC125521712, LOC125521853, LOC125522088, LOC125522385, LOC125522776, LOC125522833, LOC125522897, LOC125522929, LOC125523015, LOC125524112, LOC125524312, LOC125524718, LOC125524952, LOC125525222, LOC125525763, LOC125525894, LOC125526922, LOC125527824, LOC125528017, LOC125528346, LOC125528750, LOC125528956, LOC125529004, LOC125529218, LOC125529459, LOC125529531, LOC125530593, LOC125530677, LOC125533150, LOC125533783, LOC125533996, LOC125534456, LOC125535462, LOC125535579, LOC125536527, LOC125536816, LOC125537293, LOC125537402, LOC125537527, LOC125537814, LOC125537817, LOC125538390, LOC125538904, LOC125539071, LOC125540249, LOC125542505, LOC125543429, LOC125543561, LOC125544035, LOC125544145, LOC125544184, LOC125544235, LOC125544348, LOC125544502, LOC125544574, LOC125544826, LOC125545328, LOC125546101, LOC125546102, LOC125549529, LOC125550164, LOC125550388, LOC125551013, LOC125551076, LOC125551407, LOC125551888, LOC125552064, LOC125552206, LOC125552242, LOC125552675, LOC125552909, LOC125553042, LOC125554451, NF-YC11, SPK1, SS4, TuG1812G0100003849.01, TuG1812G0200004928.01, TuG1812G0200005168.01, TuG1812G0200005655.01, TuG1812G0300002541.01, TuG1812G0300002950.01, TuG1812G0300005316.01, TuG1812G0400001920.01, TuG1812G0400003264.01, TuG1812G0600002326.01, TuG1812G0600003317.01, TuG1812G0700001660.01, TuG1812G0700002789.01, TuG1812G0700004896.01, TuG1812G0700005253.01, TuG1812S0001176200.01, TuG1812S0001265400.01, TuG1812S0002145600.01, TuG1812S0002799300.01, TuG1812S0003060700.01, TuG1812S0003125900.01, TuG1812S0003369300.01, WDR5A